Photosynthesis > photophosphorylation > photosystem II > photosynthetic acclimation > non-photochemical quenching (NPQ) > qE/qZ-type quenching > xanthophyll cycle
Aegilops tauschii, MapMan bin assignment (PLAZA 5.0)

Identifier: 1.1.1.5.3.1.2
Parent bin: Photosynthesis > photophosphorylation > photosystem II > photosynthetic acclimation > non-photochemical quenching (NPQ) > qE/qZ-type quenching
Child terms with annotated genes: Photosynthesis > photophosphorylation > photosystem II > photosynthetic acclimation > non-photochemical quenching (NPQ) > qE/qZ-type quenching > xanthophyll cycle > violaxanthin de-epoxidase (VDE) (1); Photosynthesis > photophosphorylation > photosystem II > photosynthetic acclimation > non-photochemical quenching (NPQ) > qE/qZ-type quenching > xanthophyll cycle > zeaxanthin epoxidase (ZEP) (1)

Photosynthesis > photophosphorylation > photosystem II > photosynthetic acclimation > non-photochemical quenching (NPQ) > qE/qZ-type quenching > xanthophyll cycle > violaxanthin de-epoxidase (VDE) (1):
AET2Gv20635100

Photosynthesis > photophosphorylation > photosystem II > photosynthetic acclimation > non-photochemical quenching (NPQ) > qE/qZ-type quenching > xanthophyll cycle > zeaxanthin epoxidase (ZEP) (1):
- AET2Gv20718600
